# RNA biosynthesis > RNA polymerase II-dependent transcription > transcription co-activation > MEDIATOR complex > head module > component MED6

Organism: Chenopodium quinoa
Source: MapMan bin assignment (MapMan store resource 546)

Genes assigned to this bin (2):
- aur62020986-ra
- aur62018448-ra

Identifier: 15.3.4.4.1.1
Parent bin: RNA biosynthesis > RNA polymerase II-dependent transcription > transcription co-activation > MEDIATOR complex > head module
